7-cyano-7-deazaguanine biosynthesis in Acetobacter oeni

Class: Purine metabolism. Proteins placed by automatic annotation (unreviewed entries).

Member: 6-carboxytetrahydropterin synthase (EC 4.1.2.50). Genes: AOE01nite_21230 (A0A511XLT1)
  7,8-dihydroneopterin 3'-triphosphate + H2O = 6-carboxy-5,6,7,8-tetrahydropterin + triphosphate + acetaldehyde + 2 H(+) [RHEA:27966]
Member: 7-carboxy-7-deazaguanine synthase (EC 4.3.99.3). Genes: queE (AOE01nite_21210, A0A511XLS1)
  6-carboxy-5,6,7,8-tetrahydropterin + H(+) = 7-carboxy-7-carbaguanine + NH4(+) [RHEA:27974]
Member: 7-cyano-7-deazaguanine synthase (EC 6.3.4.20). Genes: queC (AOE01nite_21220, A0A511XLU2)
  7-carboxy-7-carbaguanine + NH4(+) + 2 ATP = 7-cyano-7-carbaguanine + 2 AMP + 2 diphosphate + 2 H(+) [RHEA:27982]
